GDP-alpha-D-mannose biosynthesis in Dimargaris cristalligena

Class: Nucleotide-sugar biosynthesis. Proteins placed by automatic annotation (unreviewed entries).

Sub-pathway: alpha-D-mannose 1-phosphate from D-fructose 6-phosphate
Step 1 of 2: mannose-6-phosphate isomerase (EC 5.3.1.8). Genes: BJ085DRAFT_17378 (A0A4P9ZW14)
  D-mannose 6-phosphate = D-fructose 6-phosphate [RHEA:12356]
Step 2 of 2: phosphomannomutase (EC 5.4.2.8). Genes: BJ085DRAFT_19269 (A0A4Q0A0P3)
  alpha-D-mannose 1-phosphate = D-mannose 6-phosphate [RHEA:11140]

Sub-pathway: GDP-alpha-D-mannose from alpha-D-mannose 1-phosphate (GTP route)
Step 1 of 1: mannose-1-phosphate guanylyltransferase (EC 2.7.7.13). Genes: BJ085DRAFT_36007 (A0A4P9ZM38)
  alpha-D-mannose 1-phosphate + GTP + H(+) = GDP-alpha-D-mannose + diphosphate [RHEA:15229]
